A KEGG organism pathway
Organism: Desulfosporosinus acidiphilus (Prokaryotes > Bacteria > Clostridia > Desulfosporosinus)
Genes are placed on KEGG's reference pathway by orthology. The organism may not use every step.

## Reaction sequence 1
1) Tetrahydrofolate <=> 5,10-Methylenetetrahydrofolate. 5,10-Methylenetetrahydrofolate + Glycine + H2O <=> Tetrahydrofolate + L-Serine (R00945, EC 2.1.2.1). Catalysed by glycine hydroxymethyltransferase: Desaci_4637.
2) 5,10-Methylenetetrahydrofolate <=> 5,10-Methenyltetrahydrofolate. 5,10-Methylenetetrahydrofolate + NADP+ <=> 5,10-Methenyltetrahydrofolate + NADPH (R01220, EC 1.5.1.5). Catalysed by methylenetetrahydrofolate dehydrogenase (NADP+) / methenyltetrahydrofolate cyclohydrolase: Desaci_2520, Desaci_3339.
3) 5,10-Methenyltetrahydrofolate <=> 10-Formyltetrahydrofolate. 5,10-Methenyltetrahydrofolate + H2O <=> 10-Formyltetrahydrofolate + H+ (R01655, EC 3.5.4.9). Catalysed by methylenetetrahydrofolate dehydrogenase (NADP+) / methenyltetrahydrofolate cyclohydrolase: Desaci_2520, Desaci_3339; methenyltetrahydrofolate cyclohydrolase: Desaci_3338, Desaci_4228.
4) 10-Formyltetrahydrofolate <=> Tetrahydrofolate. Tetrahydrofolate + Formate + ATP <=> ADP + Orthophosphate + 10-Formyltetrahydrofolate (R00943, EC 6.3.4.3). Catalysed by formate--tetrahydrofolate ligase: Desaci_0075, Desaci_2786.

## Further reactions
* 5-Methyltetrahydrofolate <=> Tetrahydrofolate. 5-Methyltetrahydrofolate + L-Homocysteine <=> Tetrahydrofolate + L-Methionine (R00946, EC 2.1.1.13). Catalysed by 5-methyltetrahydrofolate--homocysteine methyltransferase: Desaci_2784.
* Tetrahydrofolate <=> 5-Methyltetrahydrofolate. 5-Methyltetrahydrofolate + Co(I) corrinoid protein + H+ <=> Methyl-Co(III) corrinoid protein + Tetrahydrofolate (R02289, EC 2.1.1.385). Catalysed by [methyl-Co(III) methoxylated-aromatic-compound-specific corrinoid protein]---tetrahydrofolate methyltransferase: Desaci_1203.
* Tetrahydrofolate <=> 5,10-Methylenetetrahydrofolate. [Protein]-S8-aminomethyldihydrolipoyllysine + Tetrahydrofolate <=> Dihydrolipoylprotein + 5,10-Methylenetetrahydrofolate + Ammonia (R04125, EC 2.1.2.10). Catalysed by glycine cleavage system T protein (aminomethyltransferase): Desaci_3735.
* 5,10-Methylenetetrahydrofolate <=> Tetrahydrofolate. 5,10-Methylenetetrahydrofolate + dUMP + NADPH + H+ <=> Tetrahydrofolate + dTMP + NADP+ (R06613, EC 2.1.1.148). Catalysed by thymidylate synthase (FAD): Desaci_0471.
* 5,10-Methylenetetrahydrofolate => 5-Methyltetrahydrofolate. 5-Methyltetrahydrofolate + NAD+ <=> 5,10-Methylenetetrahydrofolate + NADH + H+ (R07168, EC 1.5.1.54). Catalysed by methylenetetrahydrofolate reductase (NADH): Desaci_2270, Desaci_2526.
* 5,10-Methenyltetrahydrofolate => Folinic acid. Folinic acid <=> 5,10-Methenyltetrahydrofolate + H2O (R02300, EC 2.1.2.10). Catalysed by glycine cleavage system T protein (aminomethyltransferase): Desaci_3735.
* Folinic acid => 5,10-Methenyltetrahydrofolate. ATP + Folinic acid + H+ <=> ADP + Orthophosphate + 5,10-Methenyltetrahydrofolate (R02301, EC 6.3.3.2). Catalysed by glutamate formiminotransferase / 5-formyltetrahydrofolate cyclo-ligase: Desaci_4226; 5-formyltetrahydrofolate cyclo-ligase: Desaci_0774.
* 5-Formiminotetrahydrofolate <=> Tetrahydrofolate. 5-Formiminotetrahydrofolate + L-Glutamate <=> Tetrahydrofolate + N-Formimino-L-glutamate (R02287, EC 2.1.2.5). Catalysed by glutamate formiminotransferase / 5-formyltetrahydrofolate cyclo-ligase: Desaci_4226.
* 5,10-Methenyltetrahydrofolate => Tetrahydrofolate. 5'-Phosphoribosylglycinamide + 5,10-Methenyltetrahydrofolate + H2O <=> 5'-Phosphoribosyl-N-formylglycinamide + Tetrahydrofolate (R04326, EC 2.1.2.2). Catalysed by phosphoribosylglycinamide formyltransferase 1: Desaci_0870.
* Folinic acid => Tetrahydrofolate. Folinic acid + L-Glutamate <=> Tetrahydrofolate + N-Formyl-L-glutamate (R03189, EC 2.1.2.5). Catalysed by glutamate formiminotransferase / 5-formyltetrahydrofolate cyclo-ligase: Desaci_4226.
* 10-Formyltetrahydrofolate => Tetrahydrofolate. L-Methionyl-tRNA + 10-Formyltetrahydrofolate <=> Tetrahydrofolate + N-Formylmethionyl-tRNA (R03940, EC 2.1.2.9). Catalysed by methionyl-tRNA formyltransferase: Desaci_3687.
* 10-Formyltetrahydrofolate <=> Tetrahydrofolate. 10-Formyltetrahydrofolate + 5'-Phosphoribosylglycinamide <=> Tetrahydrofolate + 5'-Phosphoribosyl-N-formylglycinamide (R04325, EC 2.1.2.2). Catalysed by phosphoribosylglycinamide formyltransferase 1: Desaci_0870.
* 10-Formyltetrahydrofolate <=> Tetrahydrofolate. 10-Formyltetrahydrofolate + 1-(5'-Phosphoribosyl)-5-amino-4-imidazolecarboxamide <=> Tetrahydrofolate + 1-(5'-Phosphoribosyl)-5-formamido-4-imidazolecarboxamide (R04560, EC 2.1.2.3). Catalysed by phosphoribosylaminoimidazolecarboxamide formyltransferase / IMP cyclohydrolase: Desaci_0871.

The pathway described above: One carbon pool by folate - Desulfosporosinus acidiphilus
KEGG pathway dai00670
Class: Metabolism > Metabolism of cofactors and vitamins

## Modules complete in this genome
* C1-unit interconversion, prokaryotes (M00140)
* Glycine cleavage system (M00621)
